AGORA2 Peptoniphilus lacrimalis 315 B, a genome-scale metabolic model of Peptoniphilus lacrimalis 315 B: subsystems with one or two reactions
Reactions are grouped by the subsystem they have in other AGORA2 strains.

Benzoate degradation
1. 4-oxalocrotonate tautomerase (2HMCOXT), EC 5.3.2.6
   2-Hydroxymuconate ⇌ 4-Oxalocrotonate  (cytoplasm)
   Genes: WP_004824175.1 or HMPREF0628_RS02055

Carbon fixation pathways in prokaryotes
1. 3-Hydroxypropionyl-CoA hydro-lyase (3HPCOAHL)
   3-hydroxypropanoyl-CoA(4-) ⇌ H2O + acryloyl-CoA(4-)  (cytoplasm)
   Genes: WP_004823751.1 or WP_004825068.1
2. 3-Hydroxypropionyl-CoA Synthatase (3HPCOAS)
   3-hydroxypropanoyl-CoA(4-) + ADP + phosphate ⇌ 3-hydroxypropionate + ATP + CoA  (cytoplasm)
   Genes: HMPREF0628_RS04480

Beta-alanine metabolism
1. 3-Hydroxyisobutyryl-Coenzyme A Hydrolase (3HPCOAHYD), EC 3.1.2.4
   3-hydroxypropanoyl-CoA(4-) + H2O → 3-hydroxypropionate + CoA + H+  (cytoplasm)
   Genes: HMPREF0628_RS04480
2. Aminobutyraldehyde Dehydrogenase (ABUTD), EC 1.2.1.-, 1.2.1.19, 1.2.1.3
   4-Aminobutanal + H2O + NAD+ → 4-Aminobutanoate + 2 H+ + NADH  (cytoplasm)
   Genes: HMPREF0628_RS04160 or WP_004824928.1

Plant polysaccharide degradation
1. UDP-apiose:apigenin 7-O-beta-D-glucoside 2-O-beta-D-apiofuranosyltransferase (ABGAFT)
   Apigenin 7-O-beta-D-glucoside + UDP-apiose ⇌ Apigenin 7-O-[beta-D-apiosyl-(1->2)-beta-D-glucoside] + H+ + UDP  (cytoplasm)
   Genes: HMPREF0628_RS05895

Steroid metabolism
1. Acetyl-CoA:cortisol O-acetyltransferase (ACCOACORAT)
   Acetyl-CoA + cortisol ⇌ CoA + Hydrocortisone acetate  (cytoplasm)
   Genes: WP_004825706.1

Lysine metabolism
1. Lysine biosynthesis AAA pathway 2/AcetylCoA to Lysine (ACCOALYS2)
   N2-Acetyl-L-aminoadipyl-delta-phosphate + NADPH → N2-Acetyl-L-aminoadipate semialdehyde + NADP+ + phosphate  (cytoplasm)
   Genes: WP_004824928.1 or HMPREF0628_RS04160
2. N2-(D-1-carboxylethyl)-L-lysine:NADP+ oxidoreductase (L-lysine-forming) (CELYSOR)
   H2O + Lysopine + NADP+ ⇌ H+ + L-lysine + NADPH + Pyruvate  (cytoplasm)
   Genes: WP_004826389.1 or HMPREF0628_RS07820

N-glycan degradation
1. CMP-N-acetylneuraminate:alpha-N-acetylneuraminyl-2,3-beta-D-galactoside alpha-2,8-N-acetylneuraminyltransferase (ANANBGANANT)
   CMP-N-acetyl-beta-neuraminate(2-) + alpha-N-acetylneuraminosyl-(2->3)-beta-D-galactosyl-(1->4)-beta-D-glucosylceramide(1-) ⇌ CMP + GD3 + H+  (cytoplasm)
   Genes: HMPREF0628_RS01780
2. CMP-N-acetylneuraminate:alpha-N-acetylneuraminyl-2,3-beta-D-galactoside alpha-2,8-N-acetylneuraminyltransferase (ANANGAANT)
   alpha-N-Acetylneuraminyl-2,3-beta-D-galactosyl-R + CMP-N-acetyl-beta-neuraminate(2-) ⇌ alpha-N-Acetylneuraminyl-2,8-alpha-N-acetylneuraminyl-2,3-beta-D- galactosyl-R + CMP + H+  (cytoplasm)
   Genes: HMPREF0628_RS01780

Tetrahydrobiopterin metabolism
1. Sepiapterin aminohydrolase (APTRNAH)
   H2O + H+ + Sepiapterin ⇌ Ammonium + Xanthopterin-B2  (cytoplasm)
   Genes: HMPREF0628_RS07485

Atrazine degradation
1. biuret amidohydrolase (BUAMDH)
   Biuret + H2O ⇌ Allophanate + Ammonium  (cytoplasm)
   Genes: WP_004824079.1 or HMPREF0628_RS01540
2. Biuret amidohydrolase (BURTADH)
   Biuret + H2O + H+ ⇌ CO2 + Ammonium + Urea  (cytoplasm)
   Genes: HMPREF0628_RS01540 or WP_004824079.1

Toluene degradation
1. 4-Carboxymethyl-4-methylbut-2-en-1,4-olide methylmutase (CMMBMM)
   4-Methylmuconolactone ⇌ 3-Methylmuconolactone  (cytoplasm)
   Genes: WP_004825891.1

Heme synthesis
1. Coproporphyrinogen Oxidase (O2 Required) (CPPPGO), EC 1.3.3.3
   Coproporphyrinogen III + 2 H+ + O2 → 2 CO2 + 2 H2O + Protoporphyrinogen IX  (cytoplasm)
   Genes: HMPREF0628_RS06825

Nucleotide sugar metabolism
1. CDP-3,6-dideoxy-D-glucose 2-epimerase (DDOGE)
   CDP-3,6-dideoxy-D-glucose ⇌ CDP-3,6-dideoxy-D-mannose  (cytoplasm)
   Genes: HMPREF0628_RS00190 or WP_004823765.1
2. ATP:D-ribose-5-phosphate 1-phosphotransferase (R5PPT)
   ATP + alpha-D-Ribose 5-phosphate ⇌ ADP + H+ + D-Ribose 1,5-bisphosphate  (cytoplasm)
   Genes: WP_004824892.1 or HMPREF0628_RS03985

Drug metabolism
1. Cytidine Deaminase (Gemcitabine) (DFDCYTDD)
   Gemcitabine + H2O + H+ → 2,2-Difluorodeoxyuridine + Ammonium  (cytoplasm)
   Genes: 596330.3.662.peg

Alkaloid synthesis
1. Ecgonine Isomerase, cytoplasmic (ECGISOc)
   ecgonine ⇌ pseudoecgonine  (cytoplasm)
   Genes: HMPREF0628_RS00330

Nitrogen metabolism
1. Ferredoxin--nitrite reductase, irreversible (FDOXRi)
   6 Reduced ferredoxin + 4 H+ + 2 Nitrite → 6 Oxidized ferredoxin + 4 H2O + 2 Ammonium  (cytoplasm)
2. NADH:hydroxylamine oxidoreductase (HAMNOR)
   H2O + NAD+ + Ammonium ⇌ 2 H+ + Hydroxylamine + NADH  (cytoplasm)
   Genes: HMPREF0628_RS00875

Squalene and cholesterol synthesis
1. (2E,6E)-farnesyl-diphosphate diphosphate-lyase(alpha-farnesene-forming) (FDPDPL)
   Farnesyl diphosphate ⇌ alpha-Farnesene + Diphosphate  (cytoplasm)
   Genes: WP_004826048.1 or HMPREF0628_RS06600
2. Isopentenyl-Diphosphate D-Isomerase (IPDDI), EC 5.3.3.2
   Isopentenyl diphosphate ⇌ Dimethylallyl diphosphate  (cytoplasm)
   Genes: HMPREF0628_RS01985

Glyoxylate and dicarboxylate metabolism
1. formamidase (FORAMD), EC 3.5.1.49
   Formamide + H2O → Formate + Ammonium  (cytoplasm)
2. Phosphoglycolate Phosphatase (PGLYCP), EC 3.1.3.18
   2-phosphonatoglycolate(3-) + H2O → glycolate + phosphate  (cytoplasm)
   Genes: WP_004826269.1

tRNA Charging
1. Glutamyl-tRNA synthetase (GLUTRS), EC 6.1.1.17
   ATP + L-glutamate + tRNA (Glu) → AMP + L-Glutamyl-tRNA(Glu) + Diphosphate  (cytoplasm)
   Genes: HMPREF0628_RS02120

Geraniol degradation
1. geranial:NAD+ oxidoreductase (GRNLOR)
   H2O + NAD+ + trans-Citral ⇌ Geranic acid + 2 H+ + NADH  (cytoplasm)
   Genes: WP_004824928.1 or HMPREF0628_RS04160

Sphingolipid metabolism
1. Sphingomyelin Phosphodiesterase (HMR_0795), EC 3.1.4.12
   H2O + sphingomyelin betaine → choline phosphate(1-) + N-acylsphingosine + H+  (cytoplasm)
   Genes: HMPREF0628_RS02825

Biosynthesis of siderophore group nonribosomal peptides
1. isochorismatase (ICHORT), EC 3.3.2.1
   H2O + Isochorismate → 2,3-Dihydro-2,3-dihydroxybenzoate + Pyruvate  (cytoplasm)
   Genes: WP_004824212.1 or HMPREF0628_RS05150

Lipopolysaccharide biosynthesis
1. 3-deoxy-manno-octulosonate cytidylyltransferase (KDOCT2), EC 2.7.7.38
   CTP + 3-Deoxy-D-manno-2-octulosonate → CMP-3-deoxy-D-manno-octulosonate + Diphosphate  (cytoplasm)
   Genes: HMPREF0628_RS01410 or WP_004824007.1

Ascorbate and aldarate metabolism
1. L-Gulono-1,4-lactone lactonohydrolase (LGCN14LACH)
   L-gulono-1,4-lactone + H2O ⇌ L-gulonate + H+  (cytoplasm)
   Genes: WP_004824249.1

Galactose metabolism
1. 1,4-Lactone hydroxyacylhydrolase (LHAH)
   1,4-Lactone + H2O ⇌ 4-Hydroxyacid + H+  (cytoplasm)
   Genes: WP_004824249.1

Histone phosphorylation
1. [Protein]-L-serine epimerase (LSERE)
   Protein serine ⇌ [Protein]-D-serine  (cytoplasm)
   Genes: WP_004824683.1 or HMPREF0628_RS03220
2. ATP:protein-L-histidine N(pi)-phosphotransferase (PHPT)
   ATP + Protein histidine → ADP + H+ + Protein N-pros-phosphohistidine  (cytoplasm)
   Genes: HMPREF0628_RS01450 or WP_004824138.1

Limonene and pinene degradation
1. cis-2-Methyl-5-isopropylhexa-2,5-dienal dehydrogenase (MIPHDDH)
   cis-2-Methyl-5-isopropylhexa-2,5-dienal + H2O + NAD+ ⇌ cis-2-Methyl-5-isopropylhexa-2,5-dienoic acid + 2 H+ + NADH  (cytoplasm)
   Genes: HMPREF0628_RS04160 or WP_004824928.1
2. trans-2-Methyl-5-isopropylhexa-2,5-dienal dehydrogenase (TMIPHDH)
   H2O + NAD+ + trans-2-Methyl-5-isopropylhexa-2,5-dienal ⇌ 2 H+ + NADH + trans-2-Methyl-5-isopropylhexa-2,5-dienoic acid  (cytoplasm)
   Genes: WP_004824928.1 or HMPREF0628_RS04160

Primary amine metabolism
1. N-Methyl-2-oxoglutaramate methylamidohydrolase (MOGMAH)
   H2O + N-Methyl-2-oxoglutaramate ⇌ 2-Oxoglutarate + methylammonium  (cytoplasm)
   Genes: WP_004825690.1

Unassigned
1. Oxaloacetate Decarboxylase (OAADC), EC 1.1.1.38, 1.1.1.40, 4.1.1.-, 4.1.1.3
   H+ + Oxaloacetate → CO2 + Pyruvate  (cytoplasm)
   Genes: HMPREF0628_RS01195 or HMPREF0628_RS06755

Cyanoamino acid metabolism
1. (Z)-phenylacetaldehyde-oxime hydro-lyase (PACALDOHL)
   (Z)-Phenylacetaldehyde oxime ⇌ Benzyl cyanide + H2O  (cytoplasm)
   Genes: WP_004823772.1 or WP_004825959.1 or HMPREF0628_RS06840

Oxidative phosphorylation
1. Inorganic Diphosphatase (PPA), EC 3.6.1.1
   H2O + Diphosphate → H+ + 2 phosphate  (cytoplasm)

Bile acid synthesis
1. Palmitoyl Coenzyme A Hydrolase (RE1834C)
   choloyl-CoA(4-) + H2O → Cholate + CoA + H+  (cytoplasm)
   Genes: HMPREF0628_RS04480
2. Alcohol Dehydrogenase Bile Acid Biosynthesis (r0739)
   NAD+ + 5beta-cholestane-3alpha,7alpha,26-triol ⇌ H+ + NADH + 3alpha,7alpha-dihydroxy-5beta-cholestan-26-al  (cytoplasm)
   Genes: WP_004825219.1

Isoquinoline alkaloid biosynthesis
1. (R)-reticuline:NADP+ oxidoreductase (RTCLNOR)
   1,2-Dehydroreticulinium + NADPH ⇌ NADP+ + (R)-Reticuline  (cytoplasm)
   Genes: WP_004826280.1

Selenoamino acid metabolism
1. Se-Adenosylselenohomocysteine Hydrolase (SEAHCYSHYD), EC 3.3.1.1
   H2O + Se-Adenosylselenohomocysteine → Adenosine + Selenohomocysteine  (cytoplasm)
   Genes: HMPREF0628_RS05150 or WP_004824212.1

ROS detoxification
1. Superoxide Dismutase (SPODM), EC 1.15.1.1
   2 H+ + 2 superoxide → Hydrogen peroxide + O2  (cytoplasm)
   Genes: HMPREF0628_RS06625
2. hydrogen peroxide reductase (thioredoxin) (THIORDXi), EC 1.11.1.7
   Hydrogen peroxide + Reduced thioredoxin → 2 H2O + Oxidized thioredoxin  (cytoplasm)
   Genes: WP_004825321.1

Taurine and hypotaurine metabolism
1. L-arginine:taurine amidinotransferase (TAUAT)
   L-arginine + Taurine ⇌ Ornithine + Taurocyamine  (cytoplasm)
   Genes: HMPREF0628_RS01635

Others
1. triphosphoribosyl-dephospho-CoA synthase (TPRDPCOAS)
   ATP + Dephospho-CoA + H+ ⇌ Adenine + 2-(5-triphosphoribosyl)-3-dephospho-CoA  (cytoplasm)
   Genes: WP_004823752.1 or HMPREF0628_RS00180